Glycine biosynthesis in Halobacteriovorax marinus SJ

Class: Amino-acid biosynthesis. Proteins placed by automatic annotation (unreviewed entries).

Sub-pathway: glycine from L-serine
Step 1 of 1: glycine hydroxymethyltransferase (EC 2.1.2.1). Genes: glyA (BMS_2795, E1WY16)
  (6R)-5,10-methylene-5,6,7,8-tetrahydrofolate + glycine + H2O = (6S)-5,6,7,8-tetrahydrofolate + L-serine [RHEA:15481]
